Organism: Mycobacterium tuberculosis H37Ra. Proteins placed by automatic annotation (unreviewed entries).

Sub-pathway: (S)-dihydroorotate from bicarbonate
Step 1 of 3: carbamoyl-phosphate synthase (glutamine-hydrolyzing) (EC 6.3.5.5); glutaminase (EC 3.5.1.2). Genes: carA (MRA_1392, A5U285)
  hydrogencarbonate + L-glutamine + 2 ATP + H2O = carbamoyl phosphate + L-glutamate + 2 ADP + phosphate + 2 H(+) [RHEA:18633]
  L-glutamine + H2O = L-glutamate + NH4(+) [RHEA:15889]
Step 1 of 3: carbamoyl-phosphate synthase (glutamine-hydrolyzing) (EC 6.3.5.5); carbamoyl-phosphate synthase (ammonia) (EC 6.3.4.16). Genes: carB (MRA_1393, A5U286)
  hydrogencarbonate + L-glutamine + 2 ATP + H2O = carbamoyl phosphate + L-glutamate + 2 ADP + phosphate + 2 H(+) [RHEA:18633]
  hydrogencarbonate + NH4(+) + 2 ATP = carbamoyl phosphate + 2 ADP + phosphate + 2 H(+) [RHEA:18029]
Step 3 of 3: dihydroorotase (EC 3.5.2.3). Genes: pyrC (MRA_1390, A5U283)
  (S)-dihydroorotate + H2O = N-carbamoyl-L-aspartate + H(+) [RHEA:24296]

Pathway: UMP biosynthesis via de novo pathway (pyrimidine metabolism) in Mycobacterium tuberculosis H37Ra.
